Urea cycle in Virgibacillus salinus

Class: Nitrogen metabolism. Proteins placed by automatic annotation (unreviewed entries).

Sub-pathway: L-ornithine and urea from L-arginine
Step 1 of 1: arginase (EC 3.5.3.1). Genes: SAMN05216231_3219 (A0A1H1FHZ4)
  L-arginine + H2O = urea + L-ornithine [RHEA:20569]
